Organism: Novosphingobium silvae. Proteins placed by automatic annotation (unreviewed entries).

Other members. Genes: lspA (GR702_02080, A0A7X4K6T3)

Pathway: lipoprotein biosynthesis (signal peptide cleavage) (protein modification) in Novosphingobium silvae.
